Nucleotide Salvage Pathway in Bellilinea caldifistulae GOMI 1
Subsystem of EMBL GEMs Bellilinea caldifistulae GOMI 1, a genome-scale metabolic model of Bellilinea caldifistulae GOMI 1. It holds 97 reactions and 67 genes.
The model file names no subsystems; reactions are grouped by the subsystem or pathway that their identifiers have in BiGG, VMH, KEGG or MetaCyc, so a group may be only a fragment of its pathway.

- AMP + ATP <-> 2 ADP in the cytosol. Adenylate kinase (EC 2.7.4.3), encoded by WP_061915325.1.
- AMP + GTP <-> ADP + GDP in the cytosol. Adentylate kinase (GTP) (EC 2.7.4.4), encoded by WP_061915325.1.
- ATP + H+ + H2O -> ITP + Ammonium in the cytosol. ATP amine hydrolysis (spontaneous) (EC 3.5.4.18), spontaneous (no gene).
- AMP + ITP <-> ADP + IDP in the cytosol. Adentylate kinase (ITP), encoded by WP_061915325.1.
- H2O + ITP -> H+ + IDP + Phosphate in the cytosol. Nucleoside-triphosphatase (ITP) (EC 3.6.1.5), encoded by WP_061912981.1 or WP_061918666.1.
- H2O + ITP -> H+ + IMP + Diphosphate in the cytosol. Nucleoside triphosphate pyrophosphorylase (itp) (EC 3.6.1.8), encoded by WP_061913075.1 or WP_061915354.1.
- CMP + H2O -> Cytosine + Alpha-D-Ribose 5-phosphate in the cytosol. CMP nucleosidase (EC 3.2.2.10), no gene assigned.
- Cytosine + H+ + H2O -> Ammonium + Uracil in the cytosol. Cytosine deaminase (EC 3.5.4.1), encoded by WP_061913633.1 or WP_061915120.1.
- Deoxyuridine + Phosphate <-> 2-Deoxy-D-ribose 1-phosphate + Uracil in the cytosol. Deoxyuridine phosphorylase (EC 2.4.2.4), encoded by WP_061914644.1 or WP_061918053.1.
- Deoxyadenosine + Phosphate <-> 2-Deoxy-D-ribose 1-phosphate + Adenine in the cytosol. Purine-nucleoside phosphorylase (Deoxyadenosine) (EC 2.4.2.1), encoded by WP_061914644.1.
- Deoxyguanosine + Phosphate <-> 2-Deoxy-D-ribose 1-phosphate + Guanine in the cytosol. Purine-nucleoside phosphorylase (Deoxyguanosine) (EC 2.4.2.4), encoded by WP_061914644.1.
- Deoxyinosine + Phosphate <-> 2-Deoxy-D-ribose 1-phosphate + Hypoxanthine in the cytosol. Purine-nucleoside phosphorylase (Deoxyinosine) (EC 2.4.2.4), encoded by WP_061914644.1.
- Phosphate + Thymidine <-> 2-Deoxy-D-ribose 1-phosphate + Thymine in the cytosol. Thymidine phosphorylase (EC 2.4.2.4), encoded by WP_061918053.1.
- H2O + Hypoxanthine + NAD+ -> H+ + NADH + Xanthine in the cytosol. Hypoxanthine dehydrogenase (EC 1.17.1.4), encoded by WP_061916740.1 or WP_061916744.1 or WP_082149091.1 or (WP_061915123.1 and WP_061916750.1 and WP_082149092.1) or (WP_061916747.1 and WP_061917133.1 and WP_082149092.1).
- Phosphate + Xanthosine <-> Alpha-D-Ribose 1-phosphate + Xanthine in the cytosol. Purine-nucleoside phosphorylase (Xanthosine) (EC 2.4.2.1), encoded by WP_061914644.1.
- Adenosine + Phosphate <-> Adenine + Alpha-D-Ribose 1-phosphate in the cytosol. Purine-nucleoside phosphorylase (Adenosine) (EC 2.4.2.1), encoded by WP_061914644.1.
- Adenine + H+ + H2O -> Hypoxanthine + Ammonium in the cytosol. Adenine deaminase (EC 3.5.4.2), encoded by WP_061918240.1.
- Hypoxanthine + 5-Phospho-alpha-D-ribose 1-diphosphate -> IMP + Diphosphate in the cytosol. Hypoxanthine phosphoribosyltransferase (Hypoxanthine) (EC 2.4.2.8), encoded by WP_061917841.1 or WP_061917850.1 or WP_061918197.1.
- Inosine + Phosphate <-> Hypoxanthine + Alpha-D-Ribose 1-phosphate in the cytosol. Purine-nucleoside phosphorylase (Inosine) (EC 2.4.2.15), encoded by WP_061914644.1.
- Guanosine + Phosphate <-> Guanine + Alpha-D-Ribose 1-phosphate in the cytosol. Purine-nucleoside phosphorylase (Guanosine) (EC 2.4.2.15), encoded by WP_061914644.1.
- Guanine + 5-Phospho-alpha-D-ribose 1-diphosphate -> GMP + Diphosphate in the cytosol. Guanine phosphoribosyltransferase (EC 2.4.2.8), encoded by WP_061914160.1 or WP_061917841.1 or WP_061918197.1.
- ATP + GMP <-> ADP + GDP in the cytosol. Guanylate kinase (GMP:ATP) (EC 2.7.4.8), encoded by WP_061913211.1.
- GMP + H2O -> Guanosine + Phosphate in the cytosol. 5'-nucleotidase (GMP) (EC 3.1.3.5), encoded by WP_061918599.1.
- Phosphate + Uridine <-> Alpha-D-Ribose 1-phosphate + Uracil in the cytosol. Pyrimidine-nucleoside phosphorylase (uracil) (EC 2.4.2.3), encoded by WP_061913151.1 or WP_061918053.1 or WP_061918110.1.
- 5-Phospho-alpha-D-ribose 1-diphosphate + Uracil -> Diphosphate + UMP in the cytosol. Uracil phosphoribosyltransferase (EC 2.4.2.9), encoded by WP_061915574.1.
- H2O + UMP -> Phosphate + Uridine in the cytosol. 5'-nucleotidase (UMP) (EC 3.1.3.5), encoded by WP_061913523.1 or WP_061915616.1 or WP_061918599.1.
- ATP + Uridine -> ADP + H+ + UMP in the cytosol. Uridine kinase  ATPUridine (EC 2.7.1.48), encoded by WP_061915529.1 or WP_061915832.1.
- ATP + UMP <-> ADP + UDP in the cytosol. UMP kinase (EC 2.7.4.4), encoded by WP_061912866.1 or WP_061915773.1.
- GTP + Uridine -> GDP + H+ + UMP in the cytosol. Uridine kinase (GTP:Uridine) (EC 2.7.1.48), encoded by WP_061915529.1 or WP_061915832.1.
- Adenine + 5-Phospho-alpha-D-ribose 1-diphosphate -> AMP + Diphosphate in the cytosol. Adenine phosphoribosyltransferase (EC 2.4.2.8), encoded by WP_061914160.1.
- H2O + NAD+ + Xanthine -> H+ + NADH + Urate in the cytosol. Xanthine dehydrogenase (EC 1.17.1.4), encoded by WP_061916740.1 or WP_061916744.1 or WP_082149091.1 or (WP_061915123.1 and WP_061916750.1 and WP_082149092.1) or (WP_061916747.1 and WP_061917133.1 and WP_082149092.1).
- 5-Phospho-alpha-D-ribose 1-diphosphate + Xanthine -> Diphosphate + Xanthosine 5'-phosphate in the cytosol. Xanthine phosphoribosyltransferase (EC 2.4.2.8), encoded by WP_061912821.1.
- H2O + Xanthosine 5'-phosphate -> Phosphate + Xanthosine in the cytosol. 5'-nucleotidase (XMP) (EC 3.1.3.5), encoded by WP_061918599.1.
- ATP + CMP <-> ADP + CDP in the cytosol. Cytidylate kinase (CMP) (EC 2.7.4.25), encoded by WP_061915773.1.
- ATP + CDP <-> ADP + CTP in the cytosol. Nucleoside-diphosphate kinase (ATP:CDP) (EC 2.7.4.6), encoded by WP_061916929.1.
- CTP + H2O -> CDP + H+ + Phosphate in the cytosol. Nucleoside-triphosphatase (CTP) (EC 3.6.1.5), encoded by WP_061918666.1.
- CDP + H+ + Phosphoenolpyruvate -> CTP + Pyruvate in the cytosol. Pyruvate kinase(4) (EC 2.7.1.40), encoded by WP_061916196.1.
- CTP + H2O -> CMP + H+ + Diphosphate in the cytosol. Nucleoside triphosphate pyrophosphorylase (ctp) (EC 3.6.1.8), encoded by WP_061912916.1 or WP_061915354.1.
- CTP + Reduced thioredoxin -> DCTP + H2O + Oxidized thioredoxin in the cytosol. Ribonucleoside triphosphate reductase  CTP (EC 1.17.4.2), encoded by WP_061919006.1.
- DCTP + H+ + H2O -> DUTP + Ammonium in the cytosol. DCTP deaminase (EC 3.5.4.13), encoded by WP_061915030.1.
- DUTP + H2O -> DUMP + H+ + Diphosphate in the cytosol. DUTP diphosphatase (EC 3.6.1.23), encoded by WP_061918569.1.
- DUMP + H2O -> Deoxyuridine + Phosphate in the cytosol. 5'-nucleotidase (dUMP) (EC 3.1.3.89), encoded by WP_061913523.1 or WP_061918599.1.
- ATP + Deoxyuridine -> ADP + DUMP + H+ in the cytosol. Deoxyuridine kinase (ATP:Deoxyuridine) (EC 2.7.1.21), encoded by WP_061918199.1.
- DUMP + 5,10-Methylenetetrahydrofolate -> 7,8-Dihydrofolate + DTMP in the cytosol. Thymidylate synthase (EC 2.1.1.45), encoded by WP_061914468.1.
- ATP + DTMP <-> ADP + DTDP in the cytosol. DTMP kinase (EC 2.7.4.9), encoded by WP_061913106.1.
- ATP + DTDP <-> ADP + DTTP in the cytosol. Nucleoside-diphosphate kinase (ATP:dTDP) (EC 2.7.4.6), encoded by WP_061916929.1.
- DTTP + H2O -> DTMP + H+ + Diphosphate in the cytosol. Nucleoside triphosphate pyrophosphorylase (dttp) (EC 3.6.1.19), encoded by WP_061915354.1.
- DTMP + H2O -> Phosphate + Thymidine in the cytosol. 5'-nucleotidase (dTMP) (EC 3.1.3.89), encoded by WP_061913523.1 or WP_061918599.1.
- ATP + Thymidine -> ADP + DTMP + H+ in the cytosol. Thymidine kinase (ATP:thymidine) (EC 2.7.1.21), encoded by WP_061918199.1.
- ATP + DUMP <-> ADP + DUDP in the cytosol. Uridylate kinase (dUMP) (EC 2.7.4.9), encoded by WP_061912866.1 or WP_061913106.1 or WP_061915773.1.
- ATP + DUDP <-> ADP + DUTP in the cytosol. Nucleoside-diphosphate kinase (ATP:dUDP) (EC 2.7.4.6), encoded by WP_061916929.1.
- ATP + DCDP <-> ADP + DCTP in the cytosol. Nucleoside-diphosphate kinase (ATP:dCDP) (EC 2.7.4.6), encoded by WP_061916929.1.
- DCTP + H2O -> DCMP + H+ + Diphosphate in the cytosol. Nucleoside triphosphate pyrophosphorylase (dctp) (EC 3.6.1.65), encoded by WP_061912916.1 or WP_061915354.1.
- ATP + DCMP <-> ADP + DCDP in the cytosol. Cytidylate kinase (dCMP) (EC 2.7.4.25), encoded by WP_061915773.1.
- DCMP + H2O -> Deoxycytidine + Phosphate in the cytosol. 5'-nucleotidase (dCMP) (EC 3.1.3.89), encoded by WP_061918599.1.
- CDP + Reduced thioredoxin -> DCDP + H2O + Oxidized thioredoxin in the cytosol. Ribonucleoside-diphosphate reductase (CDP) (EC 1.17.4.1), encoded by WP_061914099.1 or WP_061916307.1 or WP_061918119.1.
- 2 GTP -> 2 Diphosphate + Cyclic diguanosine monophosphate in the cytosol. Diguanylate cyclase, encoded by WP_061912819.1 or WP_061913623.1 or WP_061913709.1 or WP_061914965.1 or WP_061915044.1 or WP_061915637.1 or WP_061916407.1 or WP_061916616.1 or WP_061916656.1 or WP_061917398.1 or WP_082148897.1 or WP_082149083.1 or WP_082149136.1.
- GTP + 2 H2O -> GMP + 2 H+ + 2 Phosphate in the cytosol. GTP diphosphohydrolase (EC 3.6.1.5), encoded by WP_061915534.1.
- GTP + H+ + H2O -> Ammonium + XTP in the cytosol. GTP amine hydrolysis (spontaneous), spontaneous (no gene).
- H2O + XTP -> H+ + Diphosphate + Xanthosine 5'-phosphate in the cytosol. Nucleoside triphosphate pyrophosphorylase (xtp) (EC 3.6.1.66), encoded by WP_061913075.1.
- H2O + 5-Phosphoguanylyl(3->5)guanosine -> 2 GMP + H+ in the cytosol. Linear diguanylate phosphodiesterase, no gene assigned.
- ATP + GDP <-> ADP + GTP in the cytosol. Nucleoside-diphosphate kinase (ATP:GDP) (EC 2.7.4.6), encoded by WP_061916929.1.
- ATP + UDP <-> ADP + UTP in the cytosol. Nucleoside-diphosphate kinase (ATP:UDP) (EC 2.7.4.6), encoded by WP_061916929.1.
- H2O + UTP -> H+ + Diphosphate + UMP in the cytosol. Nucleoside triphosphate pyrophosphorylase (utp) (EC 3.6.1.8), encoded by WP_061915354.1.
- Reduced thioredoxin + UTP -> DUTP + H2O + Oxidized thioredoxin in the cytosol. Ribonucleoside triphosphate reductase  UTP (EC 1.17.4.2), encoded by WP_061919006.1.
- ATP + H+ + Nicotinate D-ribonucleotide <-> Deamino-NAD+ + Diphosphate in the cytosol. Nicotinate-nucleotide adenylyltransferase (EC 2.7.7.18), encoded by WP_082149144.1.
- CMP + H2O -> Cytidine + Phosphate in the cytosol. 5'-nucleotidase (CMP) (EC 3.1.3.91), encoded by WP_061915616.1 or WP_061918599.1.
- ATP + Cytidine -> ADP + CMP + H+ in the cytosol. ATP:cytidine 5'-phosphotransferase (EC 2.7.1.48), encoded by WP_061915529.1.
- Cytidine + GTP -> CMP + GDP + H+ in the cytosol. Cytidine kinase (GTP) (EC 2.7.1.48), encoded by WP_061915529.1 or WP_061915832.1.
- AMP + H2O -> Adenosine + Phosphate in the cytosol. 5'-nucleotidase (AMP) (EC 3.1.3.5), encoded by WP_061918599.1.
- Adenosine + H+ + H2O -> Inosine + Ammonium in the cytosol. Adenosine deaminase (EC 3.5.4.4), encoded by WP_061917144.1.
- Adenosine + ATP -> ADP + AMP + H+ in the cytosol. Adenosine kinase (EC 2.7.1.74), encoded by WP_061915325.1 or WP_061917890.1 or WP_061918175.1 or WP_061918339.1.
- GTP + H2O -> GDP + H+ + Phosphate in the cytosol. Nucleoside-triphosphatase (GTP) (EC 3.6.5.6), encoded by WP_061918666.1.
- GTP + H2O -> GMP + H+ + Diphosphate in the cytosol. Nucleoside triphosphate pyrophosphorylase (gtp) (EC 3.6.1.8), encoded by WP_061915354.1.
- ATP + H2O -> AMP + H+ + Diphosphate in the cytosol. Nucleoside triphosphate pyrophosphorylase (atp) (EC 3.6.1.8), encoded by WP_061915354.1.
- H+ + Phosphoenolpyruvate + UDP -> Pyruvate + UTP in the cytosol. Pyruvate kinase(2) (EC 2.7.1.40), encoded by WP_061916196.1.
- GDP + H+ + Phosphoenolpyruvate -> GTP + Pyruvate in the cytosol. Pyruvate kinase(3) (EC 2.7.1.40), encoded by WP_061916196.1.
- ADP + Reduced thioredoxin -> DADP + H2O + Oxidized thioredoxin in the cytosol. Ribonucleoside-diphosphate reductase (ADP) (EC 1.17.4.1), encoded by WP_061914099.1 or WP_061916307.1 or WP_061918119.1.
- ATP + DAMP <-> ADP + DADP in the cytosol. Deoxyadenylate kinase (EC 2.7.4.3), encoded by WP_061915325.1 or WP_061918195.1.
- ATP + DADP <-> ADP + DATP in the cytosol. Nucleoside-diphosphate kinase (ATP:dADP) (EC 2.7.4.6), encoded by WP_061916929.1.
- DATP + H+ + H2O -> DITP + Ammonium in the cytosol. DATP amine hydrolysis (spontaneous), spontaneous (no gene).
- DITP + H2O -> DIDP + H+ + Phosphate in the cytosol. Nucleoside-triphosphatase (dITP), encoded by WP_061912981.1.
- DITP + H2O -> DIMP + H+ + Diphosphate in the cytosol. Nucleoside triphosphate pyrophosphorylase (ditp) (EC 3.6.1.66), encoded by WP_061913075.1 or WP_061915354.1.
- DIMP + H2O -> Deoxyinosine + Phosphate in the cytosol. 5'-nucleotidase (dIMP), no gene assigned.
- DATP + H2O -> DAMP + H+ + Diphosphate in the cytosol. Nucleoside triphosphate pyrophosphorylase (datp) (EC 3.6.1.19), encoded by WP_061915354.1.
- DAMP + H2O -> Deoxyadenosine + Phosphate in the cytosol. 5'-nucleotidase (dAMP) (EC 3.1.3.89), encoded by WP_061918599.1.
- Deoxyadenosine + H+ + H2O -> Deoxyinosine + Ammonium in the cytosol. Deoxyadenosine deaminase (EC 3.5.4.4), encoded by WP_061917144.1.
- GDP + Reduced thioredoxin -> DGDP + H2O + Oxidized thioredoxin in the cytosol. Ribonucleoside-diphosphate reductase (GDP) (EC 1.17.4.1), encoded by WP_061914099.1 or WP_061916307.1 or WP_061918119.1.
- ATP + DGMP <-> ADP + DGDP in the cytosol. Deoxyguanylate kinase (dGMP:ATP) (EC 2.7.4.8), encoded by WP_061913211.1.
- ATP + DGDP <-> ADP + DGTP in the cytosol. Nucleoside-diphosphate kinase (ATP:dGDP) (EC 2.7.4.6), encoded by WP_061916929.1.
- DGTP + H2O -> DGMP + H+ + Diphosphate in the cytosol. Nucleoside triphosphate pyrophosphorylase (dgtp) (EC 3.6.1.19), encoded by WP_061915354.1.
- DGMP + H2O -> Deoxyguanosine + Phosphate in the cytosol. 5'-nucleotidase (dGMP) (EC 3.1.3.89), encoded by WP_061918599.1.
- DGTP + H2O -> Deoxyguanosine + Inorganic triphosphate in the cytosol. Nucleoside triphosphate tripolyhydrolase (EC 3.1.5.1), encoded by WP_061915728.1.
- Reduced thioredoxin + UDP -> DUDP + H2O + Oxidized thioredoxin in the cytosol. Ribonucleoside-diphosphate reductase (UDP) (EC 1.17.4.1), encoded by WP_061914099.1 or WP_061916307.1 or WP_061918119.1.
- ATP + Reduced thioredoxin -> DATP + H2O + Oxidized thioredoxin in the cytosol. Ribonucleoside triphosphate reductase  ATP (EC 1.17.4.2), encoded by WP_061919006.1.
- GTP + Reduced thioredoxin -> DGTP + H2O + Oxidized thioredoxin in the cytosol. Ribonucleoside triphosphate reductase  GTP (EC 1.17.4.2), encoded by WP_061919006.1.
- 2 Flavodoxin reduced + GTP + 2 H+ -> DGTP + 2 Flavodoxin semi oxidized + H2O in the cytosol. Ribonucleoside-triphosphate reductase (GTP) (flavodoxin), no gene assigned.

Genes: WP_061917144.1, WP_061918240.1, WP_061915325.1, WP_061917890.1, WP_061918175.1, WP_061918339.1, WP_061914160.1, WP_061913633.1, WP_061915120.1, WP_061915529.1, WP_061915832.1, WP_061915773.1, WP_061918195.1, WP_061915030.1, WP_061913211.1, WP_061912819.1, WP_061913623.1, WP_061913709.1, WP_061914965.1, WP_061915044.1, WP_061915637.1, WP_061916407.1, WP_061916616.1, WP_061916656.1, WP_061917398.1, WP_082148897.1, WP_082149083.1, WP_082149136.1, WP_061913106.1, WP_061918199.1, WP_061914644.1, WP_061918053.1, WP_061918569.1, WP_061915534.1, WP_061917841.1, WP_061918197.1, WP_061916740.1, WP_061916744.1, WP_082149091.1, WP_061915123.1, WP_061916750.1, WP_082149092.1, WP_061916747.1, WP_061917133.1, WP_061917850.1, WP_061916929.1, WP_082149144.1, WP_061913523.1, WP_061918599.1, WP_061915616.1, WP_061912981.1, WP_061918666.1, WP_061915354.1, WP_061913075.1, WP_061912916.1, WP_061915728.1, WP_061916196.1, WP_061913151.1, WP_061918110.1, WP_061914099.1, WP_061916307.1, WP_061918119.1, WP_061919006.1, WP_061914468.1, WP_061912866.1, WP_061915574.1, WP_061912821.1